# Xylene degradation - Exiguobacterium alkaliphilum
KEGG pathway eap00622
Organism: Exiguobacterium alkaliphilum (Prokaryotes > Bacteria > Bacilli > Exiguobacterium)
Genes are placed on KEGG's reference pathway by orthology. The organism may not use every step.
Class: Metabolism > Xenobiotics biodegradation and metabolism

## Reactions
  4-Methylcatechol => 2-Hydroxy-5-methyl-cis,cis-muconic semialdehyde. 4-Methylcatechol + Oxygen <=> 2-Hydroxy-5-methyl-cis,cis-muconic semialdehyde (R05295, EC 1.13.11.2). Catalysed by catechol 2,3-dioxygenase: KB235_00680.
  2-Hydroxy-5-methyl-cis,cis-muconate <=> 2-Oxo-5-methyl-cis-muconate (R05389, EC 5.3.2.6). Catalysed by 4-oxalocrotonate tautomerase: KB235_03550.
  2,3-Dihydroxytoluene => 2-Hydroxy-6-keto-2,4-heptadienoate. 2,3-Dihydroxytoluene + Oxygen <=> 2-Hydroxy-6-keto-2,4-heptadienoate (R04089, EC 1.13.11.2). Catalysed by catechol 2,3-dioxygenase: KB235_00680.
